UDP-α-D-glucuronate biosynthesis (from myo-inositol)

Organism: Quercus lobata
Source: ValleyoakCyc enzyme list, placed on PMN pathways by enzyme name (computationally predicted pathway/genome database)

Reaction steps:
1. dioxygen + myo-inositol => aldehydo-D-glucuronate + H+ + H2O (EC 1.13.99.1; MYO-INOSITOL-OXYGENASE-RXN)
   enzyme: myo-inositol oxygenase, encoded by QL05P018111, QL05P018253, QL08P011530, QL08P056734, QL08P056745, QL09P023502, QL09P023521, QL09P023561, QL09P023585, QL09P023637, QL09P023662, QL09P023689, QL02P040350, QL03P041983
2. D-glucopyranuronate + ATP => α-D-glucuronate 1-phosphate + ADP + H+ (EC 2.7.1.43; GLUCURONOKINASE-RXN)
   enzyme: glucuronokinase, encoded by QL02P074005
3. H+ + α-D-glucuronate 1-phosphate + UTP <=> UDP-α-D-glucuronate + diphosphate (EC 2.7.7.44; 2.7.7.44-RXN)
   no enzyme is linked to this step in the database

Genes (15): QL05P018111, QL05P018253, QL08P011530, QL08P056734, QL08P056745, QL09P023502, QL09P023521, QL09P023561, QL09P023585, QL09P023637, QL09P023662, QL09P023689, MIOX5, QL03P041983, QL02P074005

Identifier: PWY-4841
Synonyms: UDP-D-GlcA biosynthesis; UDP-D-glucuronic acid biosynthesis; inositol oxidation pathway
Pathway class: Cyclitol Degradation; UDP-sugar Biosynthesis
Linked pathways: UDP-α-D-glucuronate -> UDP-α-D-galacturonate biosynthesis I (from UDP-D-glucuronate) -> UDP-α-D-xylose biosynthesis
Evidence in the reference record: experimental
References: PMID 14976233, 15660207, 11554483, 5570433

Summary (from the reference record of this pathway):
General Background In plants, a large amount of the cell-wall biomass is derived from the precursor UDP-glucuronate (UDP-GlcA) through the complex interconversion of nucleotide sugars (for review see [PMID 15134748]). UDP-GlcA is converted to a number of other sugars including UDP-galacturonate, UDP-xylose and UDP-arabinose. UDP-GlcA is synthesized in plants via two independent routes. The more predominant route involves the direct oxidation of UDP-glucose by UDP-glucose dehydrogenase (see UDP-α-D-glucose + H2O + 2 NAD+ => UDP-α-D-glucuronate + 2 NADH + 3 H+). A second pathway (this pathway) however has been described in plants and relies on the oxygenation of myo-inositol. Free myo-inositol is synthesized from glucose-6-phosphate, phytate or acquired from exogenous sources. Key Notes on the Enzymes: Within the inositol oxygenase pathway, myo-inositol is converted into free GlcA by myo-inositol oxygenase (MIOX, EC 1.13.99.1). This enzyme is a key committing step in the pathway as it catalyzes the thermodynamically irreversible oxygenative cleavage of myo-inositol to GlcA. The second step of the pathway involves the conversion of GlcA into GlcA 1-phosphate. This reaction is catalyzed by a glucuronokinase in the presence of ATP and Mg2+. This catalytic activity has been reported in several plants (for example, Zea mays, Nicotiana tabacum, and Glycine max ). It was first characterized in more detail only in Phaseolus aureus and Lilium longifolium [PMID 192151, 13661996], but work on the latter enzyme eventually allowed for the identification of a full-length functional glucuronokinase in Arabidopsis thaliana [PMID 19951951]. The last step of the pathway is catalyzed by enzymes with UDP-glucuronate pyrophosphate activity. One enzyme partially purified from barley seedlings was shown to catalyze the conversion of GlcA 1-phosphate into UDP-GlcA [PMID 5570433]. The study of this enzyme suggested that the production of UDP-GlcA from myo-inositol might be the predominant route in young barley seedlings. A second enzyme isolated from pea sprouts was also shown to catalyze this reaction. Interestingly, this enzyme was able to convert a wide range of monosaccharides 1-phosphate to their activated UDP-sugar form. This enzyme was postulated to be involved in the formation of UDP-sugars at the end of salvage pathways in higher plants [PMID 15326166].
